Organism: Metallosphaera sedula. Proteins placed by automatic annotation (unreviewed entries).

Sub-pathway: L-histidine from 5-phospho-alpha-D-ribose 1-diphosphate
Step 1 of 9: ATP phosphoribosyltransferase (EC 2.4.2.17). Genes: hisG (DFR88_08460, A0A4D8S4L1)
  1-(5-phospho-beta-D-ribosyl)-ATP + diphosphate = 5-phospho-alpha-D-ribose 1-diphosphate + ATP [RHEA:18473]
Step 2 of 9: phosphoribosyl-ATP diphosphatase (EC 3.6.1.31). Genes: hisE (DFR88_08435, A0A4D8S6Q1)
  1-(5-phospho-beta-D-ribosyl)-ATP + H2O = 1-(5-phospho-beta-D-ribosyl)-5'-AMP + diphosphate + H(+) [RHEA:22828]
Step 3 of 9: phosphoribosyl-AMP cyclohydrolase (EC 3.5.4.19). Genes: hisI (DFR88_08425, A0A4D8SJ41)
  1-(5-phospho-beta-D-ribosyl)-5'-AMP + H2O = 1-(5-phospho-beta-D-ribosyl)-5-[(5-phospho-beta-D-ribosylamino)methylideneamino]imidazole-4-carboxamide [RHEA:20049]
Step 4 of 9: 1-(5-phosphoribosyl)-5-[(5-phosphoribosylamino)methylideneamino]imidazole-4-carboxamide isomerase (EC 5.3.1.16). Genes: DFR88_08455 (A0A4D8SG08)
  1-(5-phospho-beta-D-ribosyl)-5-[(5-phospho-beta-D-ribosylamino)methylideneamino]imidazole-4-carboxamide = 5-[(5-phospho-1-deoxy-D-ribulos-1-ylimino)methylamino]-1-(5-phospho-beta-D-ribosyl)imidazole-4-carboxamide [RHEA:15469]
Step 5 of 9: imidazole glycerol-phosphate synthase (EC 4.3.2.10). Genes: hisF (DFR88_08445, A0A4D8S6R5)
  5-[(5-phospho-1-deoxy-D-ribulos-1-ylimino)methylamino]-1-(5-phospho-beta-D-ribosyl)imidazole-4-carboxamide + L-glutamine = D-erythro-1-(imidazol-4-yl)glycerol 3-phosphate + 5-amino-1-(5-phospho-beta-D-ribosyl)imidazole-4-carboxamide + L-glutamate + H(+) [RHEA:24793]
Step 5 of 9: imidazole glycerol-phosphate synthase (EC 4.3.2.10); glutaminase (EC 3.5.1.2). Genes: hisH (DFR88_08430, A0A4D8RXP2)
  5-[(5-phospho-1-deoxy-D-ribulos-1-ylimino)methylamino]-1-(5-phospho-beta-D-ribosyl)imidazole-4-carboxamide + L-glutamine = D-erythro-1-(imidazol-4-yl)glycerol 3-phosphate + 5-amino-1-(5-phospho-beta-D-ribosyl)imidazole-4-carboxamide + L-glutamate + H(+) [RHEA:24793]
  L-glutamine + H2O = L-glutamate + NH4(+) [RHEA:15889]
Step 6 of 9: imidazoleglycerol-phosphate dehydratase (EC 4.2.1.19). Genes: hisBd (DFR88_08450, A0A4D8S038)
  D-erythro-1-(imidazol-4-yl)glycerol 3-phosphate = 3-(imidazol-4-yl)-2-oxopropyl phosphate + H2O [RHEA:11040]
Step 9 of 9: histidinol dehydrogenase (EC 1.1.1.23). Genes: hisD (DFR88_08440, A0A4D8RZR2)
  L-histidinol + 2 NAD(+) + H2O = L-histidine + 2 NADH + 3 H(+) [RHEA:20641]

Pathway: L-histidine biosynthesis (amino-acid biosynthesis) in Metallosphaera sedula.
